# Glycine, serine and threonine metabolism - Janibacter zhaoxuefangae G56
KEGG pathway jza00260
Organism: Janibacter zhaoxuefangae G56
The steps and any description are KEGG's general ones. This genome's genes are matched to them by orthology.
Only part of this genome's gene assignments is listed here.
Class: Metabolism > Amino acid metabolism

Glycine cleavage system (module M00621, partly present):
(1) Glycine + Lipoylprotein => [Protein]-S8-aminomethyldihydrolipoyllysine + CO2. Reaction R03425.
(2) [Protein]-S8-aminomethyldihydrolipoyllysine + Tetrahydrofolate <=> Dihydrolipoylprotein + 5,10-Methylenetetrahydrofolate + Ammonia (R04125, EC 2.1.2.10). Catalysed by glycine cleavage system T protein (aminomethyltransferase): gcvT (ACQBAS_04850), gcvT (ACQBAS_12375).
(3) Dihydrolipoylprotein => Lipoylprotein. Dihydrolipoylprotein + NAD+ <=> Lipoylprotein + NADH + H+ (R03815, EC 1.8.1.4). Catalysed by dihydrolipoyl dehydrogenase: lpdA (ACQBAS_08135).
(4) From the substrate of step 2: Glycine + Tetrahydrofolate => Ammonia + 5,10-Methylenetetrahydrofolate. Glycine + Tetrahydrofolate + NAD+ <=> 5,10-Methylenetetrahydrofolate + Ammonia + CO2 + NADH + H+ (R01221, EC 1.4.1.27). Catalysed by dihydrolipoyl dehydrogenase: lpdA; glycine cleavage system T protein (aminomethyltransferase): gcvT.

Further reactions:
- L-Serine => Pyruvate. L-Serine <=> Pyruvate + Ammonia (R00220, EC 4.3.1.19). Catalysed by threonine dehydratase: ilvA (ACQBAS_12690).
- L-Threonine => 2-Oxobutanoate. L-Threonine <=> 2-Oxobutanoate + Ammonia (R00996, EC 4.3.1.19). Catalysed by threonine dehydratase: ilvA.
